Organism: Hordeum vulgare
Source: MapMan bin assignment (PLAZA 5.0)

Cysteine desulfurase (1):
Horvu_MOREX_5H01G315800

Scaffold protein (3):
Horvu_MOREX_1H01G579500, Horvu_MOREX_2H01G128500, Horvu_MOREX_3H01G353300

Frataxin (1):
Horvu_MOREX_3H01G466300

Factor (1):
Horvu_MOREX_4H01G345500

Adrenodoxin (2):
Horvu_MOREX_7H01G181900, Horvu_MOREX_5H01G358200

Adrenodoxin oxidoreductase (2):
Horvu_MOREX_3H01G159700, Horvu_MOREX_6H01G522600

MapMan bin: Coenzyme metabolism > iron-sulfur cluster assembly machinery > mitochondrial ISC system > assembly phase
Identifier: 7.11.2.1
Parent bin: Coenzyme metabolism > iron-sulfur cluster assembly machinery > mitochondrial ISC system
Child terms with annotated genes: Coenzyme metabolism > iron-sulfur cluster assembly machinery > mitochondrial ISC system > assembly phase > cysteine desulfurase (NFS1) (1); Coenzyme metabolism > iron-sulfur cluster assembly machinery > mitochondrial ISC system > assembly phase > scaffold protein (ISU) (3); Coenzyme metabolism > iron-sulfur cluster assembly machinery > mitochondrial ISC system > assembly phase > frataxin (1); Coenzyme metabolism > iron-sulfur cluster assembly machinery > mitochondrial ISC system > assembly phase > assembly factor (ISD11) (1); Coenzyme metabolism > iron-sulfur cluster assembly machinery > mitochondrial ISC system > assembly phase > adrenodoxin (2); Coenzyme metabolism > iron-sulfur cluster assembly machinery > mitochondrial ISC system > assembly phase > adrenodoxin oxidoreductase (2)
